Organism: Lactococcus termiticola. Proteins placed by automatic annotation (unreviewed entries).

Other members. Genes: rfbD (NtB2_00671, A0A2R5HJ74)

Pathway: dTDP-L-rhamnose biosynthesis (carbohydrate biosynthesis) in Lactococcus termiticola.
